Benzoate degradation - Chryseobacterium taihuense
KEGG pathway ctai00362
Organism: Chryseobacterium taihuense (Prokaryotes > Bacteria > Bacteroidota > Chryseobacterium)
Genes are placed on KEGG's reference pathway by orthology. The organism may not use every step.
Only part of this genome's gene assignments is listed here.
Class: Metabolism > Xenobiotics biodegradation and metabolism

Reactions
- 3-Oxoadipyl-CoA => Succinyl-CoA + Acetyl-CoA. Succinyl-CoA + Acetyl-CoA <=> CoA + 3-Oxoadipyl-CoA (R00829, EC 2.3.1.16, 2.3.1.174). Catalysed by acetyl-CoA acyltransferase: fadA (NCTC12078_00517); 3-oxoadipyl-CoA thiolase: pcaF (NCTC12078_02923).
- 3-Hydroxypimeloyl-CoA => 3-Oxopimeloyl-CoA. 3-Hydroxypimeloyl-CoA + NAD+ <=> 3-Oxopimeloyl-CoA + NADH + H+ (R05305, EC 1.1.1.35). Catalysed by 3-hydroxyacyl-CoA dehydrogenase: NCTC12078_00519.
- 3-Oxopimeloyl-CoA => Glutaryl-CoA. 3-Oxopimeloyl-CoA + CoA <=> Glutaryl-CoA + Acetyl-CoA (R05586, EC 2.3.1.16). Catalysed by acetyl-CoA acyltransferase: fadA.
- Glutaryl-CoA => Crotonoyl-CoA. Glutaryl-CoA + Electron-transferring flavoprotein <=> Crotonoyl-CoA + Reduced electron-transferring flavoprotein + CO2 (R02488, EC 1.3.8.6). Catalysed by glutaryl-CoA dehydrogenase: NCTC12078_00578, NCTC12078_02583.
- (S)-3-Hydroxybutanoyl-CoA => Acetoacetyl-CoA. (S)-3-Hydroxybutanoyl-CoA + NADP+ <=> Acetoacetyl-CoA + NADPH + H+ (R01976, EC 1.1.1.157). Catalysed by 3-hydroxybutyryl-CoA dehydrogenase: fadB2 (NCTC12078_01142), paaH (NCTC12078_02919).
- Acetoacetyl-CoA => Acetyl-CoA. 2 Acetyl-CoA <=> CoA + Acetoacetyl-CoA (R00238, EC 2.3.1.16, 2.3.1.9). Catalysed by acetyl-CoA C-acetyltransferase: thlA (NCTC12078_00795); acetyl-CoA acyltransferase: fadA.
